L-phenylalanine biosynthesis in Oceanospirillum multiglobuliferum

Class: Amino-acid biosynthesis. Proteins placed by automatic annotation (unreviewed entries).

Sub-pathway: phenylpyruvate from prephenate
Step 1 of 1: prephenate dehydratase (EC 4.2.1.51). Genes: BTE48_04030 (A0A1V4T736)
  prephenate + H(+) = 3-phenylpyruvate + CO2 + H2O [RHEA:21648]
Step 1 of 1: prephenate dehydratase (EC 4.2.1.51); chorismate mutase (EC 5.4.99.5). Genes: BTE48_05965 (A0A1T4KP24)
  prephenate + H(+) = 3-phenylpyruvate + CO2 + H2O [RHEA:21648]
  chorismate = prephenate [RHEA:13897]
